Pathway: Non-homologous end-joining - Glarea lozoyensis
KEGG pathway glz03450
Organism: Glarea lozoyensis (Eukaryotes > Fungi > Ascomycetes > Leotiomycetes)
Genes are placed on KEGG's reference pathway by orthology. The organism may not use every step.
Class: Genetic Information Processing > Replication and repair

Nonhomologous end joining (NHEJ) eliminates DNA double-strand breaks (DSBs) by direct ligation. NHEJ involves binding of the KU heterodimer to double-stranded DNA ends, recruitment of DNA-PKcs (MRX complex in yeast), processing of ends, and recruitment of the DNA ligase IV (LIG4)-XRCC4 complex, which brings about ligation. A recent study shows that bacteria accomplish NHEJ using just two proteins (Ku and DNA ligase), whereas eukaryotes require many factors. NHEJ repairs DSBs at all stages of the cell cycle, bringing about the ligation of two DNA DSBs without the need for sequence homology, and so is error-prone.

Genes
- GLAREA_10852: SPOC [K10884]
- GLAREA_09245: SPOC [K10885]
- GLAREA_03793: Metallo-hydrolase/oxidoreductase [K10887; EC 3.1.-.-]
- GLAREA_00723: DNA ligase/mRNA capping enzyme, catalytic [K10777; EC 6.5.1.1]
- GLAREA_10837: P-loop containing nucleoside triphosphate hydrolase [K10866; EC 3.6.-.-]
- GLAREA_01548: Metallo-dependent phosphatase [K10865]
- GLAREA_11578: Nucleotidyltransferase [K10981; EC 2.7.7.7]
- GLAREA_12302: Nucleotidyltransferase [K10981; EC 2.7.7.7]
- GLAREA_05339: PIN [K04799; EC 3.1.-.-]
